Amino acid metabolism > degradation > branched-chain amino acid > leucine
Physcomitrium patens, MapMan bin assignment (PLAZA 5.0)

Identifier: 4.2.7.5
Parent bin: Amino acid metabolism > degradation > branched-chain amino acid
Child terms with annotated genes: Amino acid metabolism > degradation > branched-chain amino acid > leucine > methylcrotonoyl-CoA carboxylase heterodimer (2); Amino acid metabolism > degradation > branched-chain amino acid > leucine > hydroxymethylglutaryl-CoA lyase (2); Amino acid metabolism > degradation > branched-chain amino acid > leucine > methylglutaconyl-CoA hydratase (1)

Amino acid metabolism > degradation > branched-chain amino acid > leucine > methylcrotonoyl-CoA carboxylase heterodimer (2):
LOC112280007, LOC112295470

Amino acid metabolism > degradation > branched-chain amino acid > leucine > hydroxymethylglutaryl-CoA lyase (2):
LOC112284897, LOC112288481

Amino acid metabolism > degradation > branched-chain amino acid > leucine > methylglutaconyl-CoA hydratase (1):
- LOC112293814 (putative enoyl-CoA hydratase 2, mitochondrial)
